Protein translocation > chloroplast > thylakoid membrane Sec1 translocation system > component SecA1
Arabidopsis thaliana, MapMan bin assignment (MapMan store resource 532)

Identifier: 23.1.5.1
Parent bin: Protein translocation > chloroplast > thylakoid membrane Sec1 translocation system

Genes assigned to this bin (1):
- AGY1 (Albino or Glassy Yellow 1)
